Organism: Thalassoglobus polymorphus. Proteins placed by automatic annotation (unreviewed entries).

Sub-pathway: 7,8-dihydroneopterin triphosphate from GTP
Step 1 of 1: GTP cyclohydrolase I (EC 3.5.4.16). Genes: folE (Mal48_35860, A0A517QRR9)
  GTP + H2O = 7,8-dihydroneopterin 3'-triphosphate + formate + H(+) [RHEA:17473]

Pathway: 7,8-dihydroneopterin triphosphate biosynthesis (cofactor biosynthesis) in Thalassoglobus polymorphus.
